LOC107423566 targets
Ziziphus jujuba, PlantRegMap

Product: transcription factor MYB17
Method: promoter motif matches that lie in conserved elements or pass the FunTFBS conservation filter

Targets with a functional binding site (FunTFBS) (59):
LOC107419968, LOC107411214, LOC107415540, LOC107417957, LOC107404556, LOC107421134, LOC107410704, LOC107404157, LOC107407660, LOC107414662, LOC107413708, LOC107411810, LOC107407433, LOC107410557, LOC107425062, LOC107417359, LOC107407528, LOC107414633, LOC107423832, LOC107423611, LOC107433056, LOC107420618, LOC107407426, LOC107434819, LOC107403886,
LOC107410519, LOC107428752, LOC107428172, LOC107405462, LOC107428304, LOC107404341, LOC107435126, LOC107415480, LOC107413863, LOC107405119, LOC107414185, LOC107411876, LOC107404837, LOC107423231, LOC107415548, LOC107407472, LOC107433408, LOC107425092, LOC107426166, LOC107434425, LOC107426751, LOC107423431, LOC107434615, LOC107407453, LOC107409360,
LOC107415950, LOC107429394, LOC107426340, LOC107431007, LOC107404213, LOC107435830, LOC107407338, LOC107429369, LOC107414193

Targets with a motif in a conserved element (220):
LOC107433653 LOC107410922 LOC107428052 LOC107419686 LOC107425471 LOC107429840 LOC107420124 LOC107424820 LOC107424992 LOC107426640 LOC107433249 LOC107426938 LOC107430933 LOC107415391 LOC107415143 LOC107420133 LOC107414358 LOC107406305 LOC107417303 LOC107428485 LOC107411992 LOC107430477 LOC107407231 LOC107433537 LOC107412012
LOC107405334 LOC107404360 LOC107411516 LOC107419123 LOC107417110 LOC107425967 LOC107405618 LOC107428356 LOC107420173 LOC107423733 LOC107406079 LOC107416662 LOC107404529 LOC107410558 LOC107429220 LOC107434609 LOC107407271 LOC107429839 LOC107411746 LOC107431915 LOC107416853 LOC107415758 LOC107421647 LOC107429900 LOC107406266
LOC107412780 LOC107422861 LOC107409137 LOC107426999 LOC107415929 LOC107411124 LOC107429914 LOC107423951 LOC107426779 LOC107407195 LOC107422864 LOC107406993 LOC107411978 LOC107430626 LOC107412471 LOC107411059 LOC107417971 LOC107430322 LOC107427021 LOC107403860 LOC107423762 LOC107416765 LOC107428167 LOC107412879 LOC107430998
LOC107429053 LOC107406724 LOC107431013 LOC107420964 LOC107418253 LOC107432098 LOC107433815 LOC107407124 LOC107416997 LOC107417398 LOC107410677 LOC107426543 LOC107433235 LOC107414540 LOC107430964 LOC107423522 LOC107421796 LOC107423681 LOC107428229 LOC107404352 LOC107411706 LOC107425740 LOC107422860 LOC107410236 LOC107417816
LOC107405266 LOC107420228 LOC107404311 LOC107417643 LOC107433732 LOC107422191 LOC107435985 LOC107430299 LOC107432355 LOC107425820 LOC107425054 LOC107405863 LOC107418688 LOC107411692 LOC107423302 LOC107427173 LOC107405662 LOC107405959 LOC107410583 LOC107427206 LOC107425266 LOC107428337 LOC107405788 LOC107420096 LOC107414790
LOC107434820 LOC107424359 LOC107421349 LOC107424444 LOC107417669 LOC107426918 LOC107423518 LOC107412313 LOC107410289 LOC107413542 LOC107434403 LOC107413744 LOC107406932 LOC107415776 LOC107425203 LOC107433600 LOC107418234 LOC107403809 LOC107404484 LOC107416163 LOC107407303 LOC107422089 LOC107428420 LOC107434780 LOC107418165
LOC107430958 LOC107414853 LOC107435098 LOC107405752 LOC107404715 LOC107426726 LOC107423780 LOC107403473 LOC107423568 LOC107407116 LOC107406484 TRNAR-CCU LOC107405890 LOC107424693 LOC107432338 LOC107430049 LOC107429647 LOC107424379 LOC107431311 LOC107420289 LOC107418173 LOC107420757 LOC107421590 LOC107407667 LOC107429132
LOC107413992 LOC107406430 LOC107425070 LOC107412940 LOC107428211 LOC107419014 LOC107428693 LOC107403471 LOC107404772 LOC107412473 LOC107415153 LOC107415044 LOC107403989 LOC107418172 LOC107415049 LOC107413720 LOC107403652 LOC107435537 LOC107424539 LOC107427475 LOC107404648 LOC107415685 LOC107403469 LOC107433863 LOC107435091
LOC107434828 LOC107404642 LOC107414739 LOC107406264 LOC107413687 LOC107416847 LOC107403979 LOC107426136 LOC107424934 LOC107405086 LOC107431031 LOC107410275 LOC107420012 LOC107406804 LOC107417389 LOC107429087 LOC107427716 LOC107435392 LOC107421231 LOC107414001
